One subsystem of AGORA2 Neisseria sicca VK64, a genome-scale metabolic model of Neisseria sicca VK64, version 2.01: 3 reactions and 3 genes.
Reactions are grouped by the subsystem they have in other AGORA2 strains.

reaction | equation | compartment | EC | gene rule | PMID
prephenate dehydrogenase | NAD+ + Prephenate => 3-(4-hydroxyphenyl)pyruvate + CO2 + NADH | cytoplasm | 1.3.1.12 | HMPREF1051_RS06895 | -
Tyrosine Transaminase | 2-Oxoglutarate + L-tyrosine <=> 3-(4-hydroxyphenyl)pyruvate + L-glutamate | cytoplasm | 2.6.1.1, 2.6.1.5, 2.6.1.57, 2.6.1.9 | HMPREF1051_RS06050 or HMPREF1051_RS00965 | -
PrephenateNADP+ oxidoreductase(decarboxylating) | NADP+ + Prephenate => 3-(4-hydroxyphenyl)pyruvate + CO2 + NADPH | cytoplasm | 1.3.1.13 | HMPREF1051_RS06895 | -

Genes: HMPREF1051_RS06895, HMPREF1051_RS06050, HMPREF1051_RS00965

Subsystem: Tyrosine metabolism